Novobiocin biosynthesis - Pampinifervens diazotrophicum
KEGG pathway pdiz00401
Organism: Pampinifervens diazotrophicum (Prokaryotes > Bacteria > Aquificota > Pampinifervens)
Genes are placed on KEGG's reference pathway by orthology. The organism may not use every step.
Only part of this genome's gene assignments is listed here.
Class: Metabolism > Biosynthesis of other secondary metabolites

[Reactions]
* L-Tyrosine <=> 3-(4-Hydroxyphenyl)pyruvate. L-Tyrosine + 2-Oxoglutarate <=> 3-(4-Hydroxyphenyl)pyruvate + L-Glutamate (R00734, EC 2.6.1.1, 2.6.1.9). Catalysed by aspartate aminotransferase: IAE16_07530; histidinol-phosphate aminotransferase: hisC (IAE16_06415).
